C5-Branched dibasic acid metabolism - Moraxella veridica
KEGG pathway mvf00660
Organism: Moraxella veridica (Prokaryotes > Bacteria > other Gammaproteobacteria > Moraxella)
Derived from the reference map by orthology, which does not show that the pathway is active here.
Only part of this genome's gene assignments is listed here.
Class: Metabolism > Carbohydrate metabolism

Isoleucine biosynthesis, pyruvate => 2-oxobutanoate (module M00535, partly present):
Step 1: Pyruvate => (R)-2-Methylmalate. Reaction R07399.
Step 2: (R)-2-Methylmalate <=> 2-Methylmaleate. (R)-2-Methylmalate <=> 2-Methylmaleate + H2O (R03896, EC 4.2.1.35). Catalysed by 3-isopropylmalate/(R)-2-methylmalate dehydratase large subunit: leuC (ACE1C5_05010); 3-isopropylmalate/(R)-2-methylmalate dehydratase small subunit: leuD (ACE1C5_05005).
Step 3: 2-Methylmaleate <=> D-erythro-3-Methylmalate. 2-Methylmaleate + H2O <=> D-erythro-3-Methylmalate (R03898, EC 4.2.1.35). Catalysed by 3-isopropylmalate/(R)-2-methylmalate dehydratase large subunit: leuC; 3-isopropylmalate/(R)-2-methylmalate dehydratase small subunit: leuD.
Step 4: D-erythro-3-Methylmalate <=> 2-Oxobutanoate. 2-Oxobutanoate + CO2 + NADH + H+ <=> D-erythro-3-Methylmalate + NAD+ (R00994, EC 1.1.1.85). Catalysed by 3-isopropylmalate dehydrogenase: leuB (ACE1C5_04995).

Further reactions:
Pyruvate => (S)-2-Acetolactate. (S)-2-Acetolactate + CO2 <=> 2 Pyruvate (R00226, EC 2.2.1.6). Catalysed by acetolactate synthase I/II/III large subunit: ACE1C5_08090; acetolactate synthase I/III small subunit: ilvN (ACE1C5_08085).
